# RNA biosynthesis > transcriptional regulation > transcription factor (BSD)

Organism: Secale cereale
Source: MapMan bin assignment (PLAZA 5.0)

Genes assigned to this bin (12):
GWHGASIY002651, GWHGASIY002666, GWHGASIY004317, GWHGASIY006970, GWHGASIY006973, GWHGASIY011324, GWHGASIY014783, GWHGASIY016083, GWHGASIY018523, GWHGASIY018868, GWHGASIY021572, GWHGASIY033068

Identifier: 15.5.33
Parent bin: RNA biosynthesis > transcriptional regulation
